surfactant homeostasis pathway
Pan paniscus, Rat Genome Database Pathway Ontology annotations

The processes and pathways involved in maintaining steady-state levels of surfactants, surface-active agents that reduce the surface tension of liquids.

Identifier: PW:0000423
Parent terms: is a homeostasis pathway
Child terms with annotated genes: altered surfactant homeostasis pathway (1)
Evidence codes: ISO sequence orthology

Genes annotated directly (2):
- ABCA3 (ATP binding cassette subfamily A member 3): ISO PMID:15985750
- SFTPD (surfactant protein D): ISO PMID:10666121
